Glycine biosynthesis in Streptomyces benahoarensis

Class: Amino-acid biosynthesis. Proteins placed by automatic annotation (unreviewed entries).

Sub-pathway: glycine from L-serine
Step 1 of 1: glycine hydroxymethyltransferase (EC 2.1.2.1). Genes: glyA (FNZ23_26565, A0A553YGM0), glyA (FNZ23_13495, A0A553ZH26)
  (6R)-5,10-methylene-5,6,7,8-tetrahydrofolate + glycine + H2O = (6S)-5,6,7,8-tetrahydrofolate + L-serine [RHEA:15481]
